Organism: Myroides phaeus. Proteins placed by automatic annotation (unreviewed entries).

Sub-pathway: L-glutamate from L-proline
Step 2 of 2: L-glutamate gamma-semialdehyde dehydrogenase (EC 1.2.1.88). Genes: SAMN05421818_103149 (A0A1G8C6I5)
  L-glutamate 5-semialdehyde + NAD(+) + H2O = L-glutamate + NADH + 2 H(+) [RHEA:30235]

Pathway: L-proline degradation into L-glutamate (amino-acid degradation) in Myroides phaeus.
